EMBL GEMs Roseovarius albus CECT 7450: PHAs Metabolism
Organism: Roseovarius albus CECT 7450
14 reactions and 1 gene.
The model file names no subsystems; reactions are grouped by the subsystem or pathway that their identifiers have in BiGG, VMH, KEGG or MetaCyc, so a group may be only a fragment of its pathway.

reaction | equation | compartment | EC | gene rule | PMID
DPHAPC100 | Coenzyme A + C10:0-Medium-chain length Polyhydroxyalkanoate. -> (R)-Hydroxydecanoyl-CoA + Medium-chain length Polyhydroxyalkanoate growing. | cytosol | - | - | -
PHAPC100 | (R)-Hydroxydecanoyl-CoA + Medium-chain length Polyhydroxyalkanoate growing. -> Coenzyme A + C10:0-Medium-chain length Polyhydroxyalkanoate. | cytosol | - | WP_085805727.1 | -
PHAPC120 | (R)-3-Hydroxydodecanoyl-CoA + Medium-chain length Polyhydroxyalkanoate growing. -> Coenzyme A + C12:0-Medium-chain length Polyhydroxyalkanoate. | cytosol | - | WP_085805727.1 | -
DPHAPC120 | Coenzyme A + C12:0-Medium-chain length Polyhydroxyalkanoate. -> (R)-3-Hydroxydodecanoyl-CoA + Medium-chain length Polyhydroxyalkanoate growing. | cytosol | - | - | -
PHAPC121 | (R)-Hydroxydodecanoyl-5-en-CoA + Medium-chain length Polyhydroxyalkanoate growing. -> Coenzyme A + C12:1-Medium-chain length Polyhydroxyalkanoate. | cytosol | - | WP_085805727.1 | -
DPHAPC121 | Coenzyme A + C12:1-Medium-chain length Polyhydroxyalkanoate. -> (R)-Hydroxydodecanoyl-5-en-CoA + Medium-chain length Polyhydroxyalkanoate growing. | cytosol | - | - | -
PHAPC140 | (R)-3-hydroxytetradecanoyl-coa + Medium-chain length Polyhydroxyalkanoate growing. -> Coenzyme A + C14:0-Medium-chain length Polyhydroxyalkanoate. | cytosol | - | WP_085805727.1 | -
DPHAPC140 | Coenzyme A + C14:0-Medium-chain length Polyhydroxyalkanoate. -> (R)-3-hydroxytetradecanoyl-coa + Medium-chain length Polyhydroxyalkanoate growing. | cytosol | - | - | -
PHAPC141 | (R)-3-hydroxy-cis-myristol-7-eoyl-CoA + Medium-chain length Polyhydroxyalkanoate growing. -> Coenzyme A + C14:1-Medium-chain length Polyhydroxyalkanoate. | cytosol | - | WP_085805727.1 | -
DPHAPC141 | Coenzyme A + C14:1-Medium-chain length Polyhydroxyalkanoate. -> (R)-3-hydroxy-cis-myristol-7-eoyl-CoA + Medium-chain length Polyhydroxyalkanoate growing. | cytosol | - | - | -
PHAPC60 | (R)-Hydroxyhexanoyl-CoA + Medium-chain length Polyhydroxyalkanoate growing. -> Coenzyme A + C6:0-Medium-chain length Polyhydroxyalkanoate | cytosol | - | WP_085805727.1 | -
DPHAPC60 | Coenzyme A + C6:0-Medium-chain length Polyhydroxyalkanoate -> (R)-Hydroxyhexanoyl-CoA + Medium-chain length Polyhydroxyalkanoate growing. | cytosol | - | - | -
PHAPC80 | (R)-Hydroxyoctanoyl-CoA + Medium-chain length Polyhydroxyalkanoate growing. -> Coenzyme A + C8:0-Medium-chain length Polyhydroxyalkanoate. | cytosol | - | WP_085805727.1 | -
DPHAPC80 | Coenzyme A + C8:0-Medium-chain length Polyhydroxyalkanoate. -> (R)-Hydroxyoctanoyl-CoA + Medium-chain length Polyhydroxyalkanoate growing. | cytosol | - | - | -